Urea degradation in Tilletiopsis washingtonensis

Class: Nitrogen metabolism. Proteins placed by automatic annotation (unreviewed entries).

Sub-pathway: CO(2) and NH(3) from urea (urease route)
Step 1 of 1: urease (EC 3.5.1.5). Genes: FA09DRAFT_318294 (A0A316Z915)
  urea + 2 H2O + H(+) = hydrogencarbonate + 2 NH4(+) [RHEA:20557]
